Organism: Mus musculus (translated from human by orthology)

Regulation collected from pathway and interaction resources:
Wrn (Bifunctional 3'-5' exonuclease/ATP-dependent helicase WRN) activates [this gene product] [SPIKE, Wang; PMID 17611195, 20346739]
Ercc6 (DNA excision repair protein ERCC-6) activates [this gene product] [SIGNOR, Wang; PMID 19179336]
Huwe1 inhibits [this gene product] [SIGNOR; PMID 27924031]
Mapk8 activates [this gene product] [PhosphoSite, REACH, RLIMS-P, SIGNOR, Sparser; PMID 27518429]
Pcna (DNA sliding clamp PCNA) activates [this gene product] [SPIKE, Wang; PMID 18032376]
Trim26 (Tripartite motif-containing protein 26) inhibits [this gene product] [SIGNOR; PMID 27924031]
Jun (Transcription factor Jun) induces transcription of [this gene product] [TRRUST, DoRothEA confidence D; PMID 16118226]
Phosphorylation at Ser61 by Mapk8 [PhosphoSite, REACH, SIGNOR, Sparser; PMID 27518429]
Phosphorylation at Ser207 by Mapk8 [PhosphoSite, REACH, SIGNOR, Sparser; PMID 27518429]
Binding partners, no direction known: Fen1 [SPIKE; PMID 18662981]; Lig3 [HINT, Lit-BM-17, SPIKE; PMID 15260972, 33961781, 16189514]; Polb [SPIKE; PMID 15260972]; Xrcc1 [HINT, HPRD, SPIKE; PMID 15260972, 33961781, 16713569]

Target: Neil1
Identifier: Q8K4Q6
Protein name: Endonuclease 8-like 1